NADH dehydrogenase in Serpentinimonas raichei A1

Genome GCF_000828895.1 (Betaproteobacteria); 14 of 15 orthologous groups present.

- NuoB, NADH:ubiquinone oxidoreductase 20 kD subunit (chain B) or related Fe-S oxidoreductase (COG0377; EC 7.1.1.2): SRAA_RS03705 (WP_029462570.1, 159 aa)
  a ubiquinone + NADH + 5 H(+)(in) = a ubiquinol + NAD(+) + 4 H(+)(out)
- NuoD, NADH:ubiquinone oxidoreductase 49 kD subunit (chain D) (COG0649; EC 7.1.1.2): SRAA_RS03715 (WP_045531079.1, 417 aa)
  a ubiquinone + NADH + 5 H(+)(in) = a ubiquinol + NAD(+) + 4 H(+)(out)
- NuoK, NADH:ubiquinone oxidoreductase subunit 11 or 4L (chain K) (COG0713; EC 7.1.1.2): SRAA_RS03750 (WP_029462579.1, 103 aa)
  a ubiquinone + NADH + 5 H(+)(in) = a ubiquinol + NAD(+) + 4 H(+)(out)
- NuoA, NADH:ubiquinone oxidoreductase subunit 3 (chain A) (COG0838; EC 7.1.1.2): SRAA_RS03700 (WP_045533227.1, 119 aa)
  a ubiquinone + NADH + 5 H(+)(in) = a ubiquinol + NAD(+) + 4 H(+)(out)
- NuoJ, NADH:ubiquinone oxidoreductase subunit 6 (chain J) (COG0839; EC 7.1.1.2): SRAA_RS03745 (WP_045531087.1, 222 aa)
  a ubiquinone + NADH + 5 H(+)(in) = a ubiquinol + NAD(+) + 4 H(+)(out)
- NuoC, NADH:ubiquinone oxidoreductase 27 kD subunit (chain C) (COG0852; EC 7.1.1.2): SRAA_RS03710 (WP_082039886.1, 214 aa)
  a ubiquinone + NADH + 5 H(+)(in) = a ubiquinol + NAD(+) + 4 H(+)(out)
- NuoH, NADH:ubiquinone oxidoreductase subunit 1 (chain H) (COG1005; EC 7.1.1.2): SRAA_RS03735 (WP_045531086.1, 358 aa)
  a ubiquinone + NADH + 5 H(+)(in) = a ubiquinol + NAD(+) + 4 H(+)(out)
- NuoN, NADH:ubiquinone oxidoreductase subunit 2 (chain N) (COG1007; EC 7.1.1.2): SRAA_RS03765 (WP_045531090.1, 495 aa)
  a ubiquinone + NADH + 5 H(+)(in) = a ubiquinol + NAD(+) + 4 H(+)(out)
- NuoM, NADH:ubiquinone oxidoreductase subunit 4 (chain M) (COG1008; EC 7.1.1.2): SRAA_RS03760 (WP_045531089.1, 491 aa)
  a ubiquinone + NADH + 5 H(+)(in) = a ubiquinol + NAD(+) + 4 H(+)(out)
- NuoL, Membrane H+-translocase/NADH:ubiquinone oxidoreductase subunit 5 (chain L)/Multisubunit Na+/H+ antiporter, MnhA subunit (COG1009; EC 7.1.1.2): SRAA_RS03755 (WP_045531088.1, 672 aa), SRAA_RS04945 (WP_052467491.1, 761 aa), SRAA_RS05425 (WP_029461392.1, 502 aa)
  a ubiquinone + NADH + 5 H(+)(in) = a ubiquinol + NAD(+) + 4 H(+)(out)
- NuoG, NADH dehydrogenase/NADH:ubiquinone oxidoreductase 75 kD subunit (chain G) (COG1034; EC 7.1.1.2): SRAA_RS03730 (WP_045531085.1, 717 aa), SRAA_RS05700 (WP_045475720.1, 240 aa)
  a ubiquinone + NADH + 5 H(+)(in) = a ubiquinol + NAD(+) + 4 H(+)(out)
- NuoI, Formate hydrogenlyase subunit 6/NADH:ubiquinone oxidoreductase 23 kD subunit (chain I) (COG1143; EC 7.1.1.2): SRAA_RS02890 (WP_045530848.1, 446 aa), SRAA_RS03740 (WP_029462577.1, 169 aa), SRAA_RS05620 (WP_045531397.1, 86 aa)
  a ubiquinone + NADH + 5 H(+)(in) = a ubiquinol + NAD(+) + 4 H(+)(out)
- NuoF, NADH:ubiquinone oxidoreductase, NADH-binding 51 kD subunit (chain F) (COG1894; EC 7.1.1.2): SRAA_RS00335 (WP_045530216.1, 523 aa), SRAA_RS03725 (WP_045531083.1, 450 aa), SRAA_RS05695 (WP_029461498.1, 605 aa)
  a ubiquinone + NADH + 5 H(+)(in) = a ubiquinol + NAD(+) + 4 H(+)(out)
- NuoE, NADH:ubiquinone oxidoreductase 24 kD subunit (chain E) (COG1905; EC 7.1.1.2): SRAA_RS00340 (WP_082039818.1, 172 aa), SRAA_RS03720 (WP_045531081.1, 175 aa), SRAA_RS05695 (WP_029461498.1, 605 aa)
  a ubiquinone + NADH + 5 H(+)(in) = a ubiquinol + NAD(+) + 4 H(+)(out)
Not found in this genome: NDUFA12 (COG3761)
